# Spr-ps1
Organism: Rattus norvegicus (translated from human by orthology)
Evidence: text mining, prediction, high-throughput screens or automatic expansion of pathway diagrams; not curated as such by hand
Identifier: D3ZT59

Text-mined or predicted regulation:
Signalling regulators without a cited paper, each acts on Spr-ps1: Prkg2 [Reactome]
Transcription factors without a cited paper, each regulates transcription of Spr-ps1: A0A8I5ZMQ8 [ENCODE-proximal, PAZAR, DoRothEA confidence D]; Egr1, Ets1, Foxp1, Hnf4a, Tfap2c, Tp53 [PAZAR, DoRothEA confidence D]; Etv4 [ReMap, DoRothEA confidence D]